Pyridoxal phosphate biosynthesis in Melittangium boletus DSM 14713

Genome GCF_002305855.1 (Myxococcota); 5 of 8 orthologous groups present.

- PdxB, 4-phosphoerythronate dehydrogenase (COG1052; EC 1.1.1.290): MEBOL_RS19845 (WP_095978912.1, 313 aa), MEBOL_RS27650 (WP_095980259.1, 328 aa)
  4-phospho-D-erythronate + NAD(+) = (R)-3-hydroxy-2-oxo-4-phosphooxybutanoate + NADH + H(+)
- dxs, Deoxyxylulose-5-phosphate synthase (COG1154; EC 2.2.1.7): MEBOL_RS40390 (WP_095982391.1, 585 aa)
  D-glyceraldehyde 3-phosphate + pyruvate + H(+) = 1-deoxy-D-xylulose 5-phosphate + CO2
- pdxA, 4-hydroxy-L-threonine phosphate dehydrogenase PdxA (COG1995; EC 1.1.1.262): MEBOL_RS20070 (WP_095978951.1, 323 aa)
  4-(phosphooxy)-L-threonine + NAD(+) = 3-amino-2-oxopropyl phosphate + CO2 + NADH
- pdxJ, Pyridoxine 5'-phosphate synthase PdxJ (COG0854; EC 2.6.99.2): MEBOL_RS39285 (WP_095982214.1, 241 aa)
  3-amino-2-oxopropyl phosphate + 1-deoxy-D-xylulose 5-phosphate = pyridoxine 5'-phosphate + phosphate + 2 H2O + H(+)
- pdxH, Pyridoxine/pyridoxamine 5'-phosphate oxidase (COG0259; EC 1.4.3.5): MEBOL_RS24140 (WP_095979664.1, 198 aa)
  (1) pyridoxamine 5'-phosphate + O2 + H2O = pyridoxal 5'-phosphate + H2O2 + NH4(+). (2) pyridoxine 5'-phosphate + O2 = pyridoxal 5'-phosphate + H2O2
Not found in this genome: pdxK (COG2240), SNZ1 (COG0214), SNZ2 (COG0311)
